Pathway: Biotin metabolism - Horticoccus luteus
KEGG pathway ole00780
Organism: Horticoccus luteus (Prokaryotes > Bacteria > Verrucomicrobiota > Horticoccus)
Projected from a reference pathway through KEGG orthologs, so not all of it need apply to this organism.
Class: Metabolism > Metabolism of cofactors and vitamins

[Pimeloyl-ACP biosynthesis, BioC-BioH pathway, malonyl-ACP => pimeloyl-ACP (module M00572, partly present)]
Step 1: Malonyl-[acyl-carrier protein] => Malonyl-[acp] methyl ester. Reaction R09543. No gene is listed for this step.
Step 2: Malonyl-[acp] methyl ester => 3-Ketoglutaryl-[acp] methyl ester. Malonyl-[acp] methyl ester + Malonyl-[acyl-carrier protein] <=> 3-Ketoglutaryl-[acp] methyl ester + CO2 + Acyl-carrier protein (R10115, EC 2.3.1.179, 2.3.1.41). Catalysed by 3-oxoacyl-[acyl-carrier-protein] synthase I: K0B96_03060, K0B96_03075, K0B96_04820; 3-oxoacyl-[acyl-carrier-protein] synthase II: fabF (K0B96_04125), fabF (K0B96_05440), K0B96_08435, K0B96_11070.
Step 3: 3-Ketoglutaryl-[acp] methyl ester => 3-Hydroxyglutaryl-[acp] methyl ester. 3-Ketoglutaryl-[acp] methyl ester + NADPH + H+ <=> 3-Hydroxyglutaryl-[acp] methyl ester + NADP+ (R10116, EC 1.1.1.100). Catalysed by 3-oxoacyl-[acyl-carrier protein] reductase: fabG (K0B96_04115), K0B96_07580.
Step 4: 3-Hydroxyglutaryl-[acp] methyl ester => Enoylglutaryl-[acp] methyl ester. 3-Hydroxyglutaryl-[acp] methyl ester <=> Enoylglutaryl-[acp] methyl ester + H2O (R10117, EC 4.2.1.59). Catalysed by 3-hydroxyacyl-[acyl-carrier-protein] dehydratase: K0B96_04815, K0B96_08410.
Step 5: Enoylglutaryl-[acp] methyl ester => Glutaryl-[acp] methyl ester. Enoylglutaryl-[acp] methyl ester + NADPH + H+ <=> Glutaryl-[acp] methyl ester + NADP+ (R10118, EC 1.3.1.10). Catalysed by enoyl-[acyl-carrier protein] reductase I: K0B96_08405.
Step 6: Glutaryl-[acp] methyl ester => 3-Ketopimeloyl-[acp] methyl ester. Glutaryl-[acp] methyl ester + Malonyl-[acyl-carrier protein] <=> 3-Ketopimeloyl-[acp] methyl ester + CO2 + Acyl-carrier protein (R10119, EC 2.3.1.179, 2.3.1.41). Catalysed by 3-oxoacyl-[acyl-carrier-protein] synthase I: K0B96_03060, K0B96_03075, K0B96_04820; 3-oxoacyl-[acyl-carrier-protein] synthase II: fabF, K0B96_08435, K0B96_11070.
Step 7: 3-Ketopimeloyl-[acp] methyl ester => 3-Hydroxypimeloyl-[acp] methyl ester. 3-Ketopimeloyl-[acp] methyl ester + NADPH + H+ <=> 3-Hydroxypimeloyl-[acp] methyl ester + NADP+ (R10120, EC 1.1.1.100). Catalysed by 3-oxoacyl-[acyl-carrier protein] reductase: fabG, K0B96_07580.
Step 8: 3-Hydroxypimeloyl-[acp] methyl ester => Enoylpimeloyl-[acp] methyl ester. 3-Hydroxypimeloyl-[acp] methyl ester <=> Enoylpimeloyl-[acp] methyl ester + H2O (R10121, EC 4.2.1.59). Catalysed by 3-hydroxyacyl-[acyl-carrier-protein] dehydratase: K0B96_04815, K0B96_08410.
Step 9: Enoylpimeloyl-[acp] methyl ester => Pimeloyl-[acyl-carrier protein] methyl ester. Enoylpimeloyl-[acp] methyl ester + NADPH + H+ <=> Pimeloyl-[acyl-carrier protein] methyl ester + NADP+ (R10122, EC 1.3.1.10). Catalysed by enoyl-[acyl-carrier protein] reductase I: K0B96_08405.
Step 10: Pimeloyl-[acyl-carrier protein] methyl ester => Pimeloyl-[acyl-carrier protein]. Reaction R09725. No gene is listed for this step.

[Further reactions]
  Biotin => Biotinyl-5'-AMP. ATP + Biotin <=> Diphosphate + Biotinyl-5'-AMP (R01074, EC 6.3.4.15). Catalysed by BirA family transcriptional regulator, biotin operon repressor / biotin---[acetyl-CoA-carboxylase] ligase: K0B96_05365.
  Biotinyl-5'-AMP => Holo-[carboxylase]. Biotinyl-5'-AMP + Apo-[carboxylase] <=> AMP + Holo-[carboxylase] (R05145, EC 6.3.4.15). Catalysed by BirA family transcriptional regulator, biotin operon repressor / biotin---[acetyl-CoA-carboxylase] ligase: K0B96_05365.
